EMBL GEMs Atopostipes suicloacalis DSM 15692: Starch and sucrose metabolism
Organism: Atopostipes suicloacalis DSM 15692
4 reactions and 3 genes.
The model file names no subsystems; reactions are grouped by the subsystem or pathway that their identifiers have in BiGG, VMH, KEGG or MetaCyc, so a group may be only a fragment of its pathway.

1. Beta-glucoside kinase (BGLK)
   ATP + H2O + Cellobiose -> ADP + D-Glucose 6-phosphate + D-Glucose + H+  (cytosol)
   Genes: WP_084136604.1

2. Beta-fructofuranosidase (FFSD1r)
   H2O + Alpha,alpha'-Trehalose 6-phosphate -> D-Fructose + D-Glucose 6-phosphate  (cytosol)
   Genes: WP_073298511.1

3. Maltose 6  phosphate glucosidase (MAL6PG), EC 3.2.1.122
   H2O + Maltose 6'-phosphate -> D-Glucose 6-phosphate + D-Glucose  (cytosol)
   Genes: WP_073298511.1

4. Alpha glucosidase (MALT), EC 3.2.1.20
   H2O + Maltose -> 2 D-Glucose  (cytosol)
   Genes: WP_073295981.1

Genes: WP_084136604.1, WP_073298511.1, WP_073295981.1